L-methionine biosynthesis via de novo pathway in Cellulomonas denverensis

Class: Amino-acid biosynthesis. Proteins placed by automatic annotation (unreviewed entries).

Sub-pathway: L-homocysteine from O-succinyl-L-homoserine
Step 1 of 1. Genes: metZ (HGA03_10090, A0A7X6KVT2)
  O-succinyl-L-homoserine + hydrogen sulfide = L-homocysteine + succinate [RHEA:27826]

Sub-pathway: L-homoserine from L-aspartate
Step 1 of 3: aspartate kinase (EC 2.7.2.4). Genes: HGA03_10830 (A0A7X6QZH4)
  L-aspartate + ATP = 4-phospho-L-aspartate + ADP [RHEA:23776]
Step 2 of 3: aspartate-semialdehyde dehydrogenase (EC 1.2.1.11). Genes: asd (HGA03_10825, A0A7X6QZD5)
  L-aspartate 4-semialdehyde + phosphate + NADP(+) = 4-phospho-L-aspartate + NADPH + H(+) [RHEA:24284]
Step 3 of 3: homoserine dehydrogenase (EC 1.1.1.3). Genes: HGA03_15370 (A0A7X6KXK1)
  L-homoserine + NAD(+) = L-aspartate 4-semialdehyde + NADH + H(+) [RHEA:15757]
  L-homoserine + NADP(+) = L-aspartate 4-semialdehyde + NADPH + H(+) [RHEA:15761]

Sub-pathway: L-methionine from L-homocysteine (MetE route)
Step 1 of 1: 5-methyltetrahydropteroyltriglutamate--homocysteine S-methyltransferase (EC 2.1.1.14). Genes: metE (HGA03_15060, A0A7X6KXT4)
  5-methyltetrahydropteroyltri-L-glutamate + L-homocysteine = tetrahydropteroyltri-L-glutamate + L-methionine [RHEA:21196]

Sub-pathway: O-acetyl-L-homoserine from L-homoserine
Step 1 of 1: homoserine O-acetyltransferase (EC 2.3.1.31). Genes: metXA (HGA03_02660, A0A7X6QXY6)
  L-homoserine + acetyl-CoA = O-acetyl-L-homoserine + CoA [RHEA:13701]
